L-histidine biosynthesis in Limoniibacter endophyticus

Class: Amino-acid biosynthesis. Proteins placed by automatic annotation (unreviewed entries).

Sub-pathway: L-histidine from 5-phospho-alpha-D-ribose 1-diphosphate
Step 1 of 9: ATP phosphoribosyltransferase (EC 2.4.2.17). Genes: hisG (GCM10010136_12140, A0A8J3DNG0)
  1-(5-phospho-beta-D-ribosyl)-ATP + diphosphate = 5-phospho-alpha-D-ribose 1-diphosphate + ATP [RHEA:18473]
Step 2 of 9: phosphoribosyl-ATP diphosphatase (EC 3.6.1.31). Genes: hisE (GCM10010136_23780, A0A8J3DID3)
  1-(5-phospho-beta-D-ribosyl)-ATP + H2O = 1-(5-phospho-beta-D-ribosyl)-5'-AMP + diphosphate + H(+) [RHEA:22828]
Step 3 of 9: phosphoribosyl-AMP cyclohydrolase (EC 3.5.4.19); phosphoribosyl-ATP diphosphatase (EC 3.6.1.31). Genes: hisI (GCM10010136_30770, A0A8J3GII3)
  1-(5-phospho-beta-D-ribosyl)-5'-AMP + H2O = 1-(5-phospho-beta-D-ribosyl)-5-[(5-phospho-beta-D-ribosylamino)methylideneamino]imidazole-4-carboxamide [RHEA:20049]
  1-(5-phospho-beta-D-ribosyl)-ATP + H2O = 1-(5-phospho-beta-D-ribosyl)-5'-AMP + diphosphate + H(+) [RHEA:22828]
Step 4 of 9: 1-(5-phosphoribosyl)-5-[(5-phosphoribosylamino)methylideneamino]imidazole-4-carboxamide isomerase (EC 5.3.1.16). Genes: hisA (GCM10010136_23760, A0A8J3DJU0)
  1-(5-phospho-beta-D-ribosyl)-5-[(5-phospho-beta-D-ribosylamino)methylideneamino]imidazole-4-carboxamide = 5-[(5-phospho-1-deoxy-D-ribulos-1-ylimino)methylamino]-1-(5-phospho-beta-D-ribosyl)imidazole-4-carboxamide [RHEA:15469]
Step 5 of 9: imidazole glycerol-phosphate synthase (EC 4.3.2.10). Genes: hisF (GCM10010136_23770, A0A8J3DRB8)
  5-[(5-phospho-1-deoxy-D-ribulos-1-ylimino)methylamino]-1-(5-phospho-beta-D-ribosyl)imidazole-4-carboxamide + L-glutamine = D-erythro-1-(imidazol-4-yl)glycerol 3-phosphate + 5-amino-1-(5-phospho-beta-D-ribosyl)imidazole-4-carboxamide + L-glutamate + H(+) [RHEA:24793]
Step 5 of 9: imidazole glycerol-phosphate synthase (EC 4.3.2.10); glutaminase (EC 3.5.1.2). Genes: hisH (GCM10010136_23750, A0A8J3DJW2)
  5-[(5-phospho-1-deoxy-D-ribulos-1-ylimino)methylamino]-1-(5-phospho-beta-D-ribosyl)imidazole-4-carboxamide + L-glutamine = D-erythro-1-(imidazol-4-yl)glycerol 3-phosphate + 5-amino-1-(5-phospho-beta-D-ribosyl)imidazole-4-carboxamide + L-glutamate + H(+) [RHEA:24793]
  L-glutamine + H2O = L-glutamate + NH4(+) [RHEA:15889]
Step 6 of 9: imidazoleglycerol-phosphate dehydratase (EC 4.2.1.19). Genes: hisB (GCM10010136_23730, A0A8J3GGS0)
  D-erythro-1-(imidazol-4-yl)glycerol 3-phosphate = 3-(imidazol-4-yl)-2-oxopropyl phosphate + H2O [RHEA:11040]
Step 7 of 9: histidinol-phosphate transaminase (EC 2.6.1.9). Genes: hisC (GCM10010136_26940, A0A8J3DK34)
  L-histidinol phosphate + 2-oxoglutarate = 3-(imidazol-4-yl)-2-oxopropyl phosphate + L-glutamate [RHEA:23744]
Step 8 of 9: histidinol-phosphatase (EC 3.1.3.15). Genes: GCM10010136_05840 (A0A8J3DM81)
  L-histidinol phosphate + H2O = L-histidinol + phosphate [RHEA:14465]
Step 9 of 9: histidinol dehydrogenase (EC 1.1.1.23). Genes: hisD (GCM10010136_33570, A0A8J3GIC3)
  L-histidinol + 2 NAD(+) + H2O = L-histidine + 2 NADH + 3 H(+) [RHEA:20641]

Not placed at a step:
Other members. Genes: hisZ (GCM10010136_12150, A0A8J3GHR2)
